L-proline degradation into L-glutamate in Acinetobacter boissieri

Class: Amino-acid degradation. Proteins placed by automatic annotation (unreviewed entries).

Sub-pathway: L-glutamate from L-proline
Step 2 of 2: L-glutamate gamma-semialdehyde dehydrogenase (EC 1.2.1.88); proline dehydrogenase (EC 1.5.5.2). Genes: SAMN05421733_10896 (A0A1G6IF84)
  L-glutamate 5-semialdehyde + NAD(+) + H2O = L-glutamate + NADH + 2 H(+) [RHEA:30235]
  L-proline + a quinone = (S)-1-pyrroline-5-carboxylate + a quinol + H(+) [RHEA:23784]
